Protein translocation > mitochondrion
Secale cereale, MapMan bin assignment (PLAZA 5.0)

Identifier: 23.2
Parent bin: Protein translocation
Child terms with annotated genes: Protein translocation > mitochondrion > outer mitochondrion membrane TOM translocation system (14); Protein translocation > mitochondrion > outer mitochondrion membrane SAM insertion system (7); Protein translocation > mitochondrion > inner mitochondrion membrane TIM translocation system (26); Protein translocation > mitochondrion > inner mitochondrion membrane TIM22 insertion system (14); Protein translocation > mitochondrion > inner mitochondrion membrane presequence-dependent insertion system (7)

Protein translocation > mitochondrion > outer mitochondrion membrane TOM translocation system (14):
- GWHGASIY017950
- GWHGASIY038822
- GWHGASIY039318
- GWHGASIY033347
- GWHGASIY038953
- GWHGASIY036845
- GWHGASIY039680
- GWHGASIY005390
- GWHGASIY017690
- GWHGASIY018706
- GWHGASIY024778
- GWHGASIY043304
- GWHGASIY015884
- GWHGASIY014810

Protein translocation > mitochondrion > outer mitochondrion membrane SAM insertion system (7):
GWHGASIY006442 GWHGASIY003857 GWHGASIY000032 GWHGASIY003853 GWHGASIY021537 GWHGASIY025552 GWHGASIY025558

Protein translocation > mitochondrion > inner mitochondrion membrane TIM translocation system (26):
GWHGASIY001840, GWHGASIY002269, GWHGASIY002280, GWHGASIY004179, GWHGASIY004332, GWHGASIY006151, GWHGASIY006153, GWHGASIY006155, GWHGASIY006156, GWHGASIY007260, GWHGASIY007894, GWHGASIY010066, GWHGASIY010140, GWHGASIY014127, GWHGASIY016042, GWHGASIY025759, GWHGASIY028946, GWHGASIY030512, GWHGASIY032577, GWHGASIY033936, GWHGASIY034889, GWHGASIY035143, GWHGASIY038403, GWHGASIY043466, GWHGASIY043467,
GWHGASIY043468

Protein translocation > mitochondrion > inner mitochondrion membrane TIM22 insertion system (14):
- GWHGASIY039009
- GWHGASIY000303
- GWHGASIY031043
- GWHGASIY024806
- GWHGASIY027996
- GWHGASIY032738
- GWHGASIY041217
- GWHGASIY032713
- GWHGASIY029523
- GWHGASIY027120
- GWHGASIY038811
- GWHGASIY043693
- GWHGASIY019414
- GWHGASIY021453

Protein translocation > mitochondrion > inner mitochondrion membrane presequence-dependent insertion system (7):
- GWHGASIY002282
- GWHGASIY002283
- GWHGASIY002284
- GWHGASIY002287
- GWHGASIY002293
- GWHGASIY002294
- GWHGASIY030153
